Organism: Halogranum rubrum. Proteins placed by automatic annotation (unreviewed entries).

Sub-pathway: glycine from L-serine
Step 1 of 1: glycine hydroxymethyltransferase (EC 2.1.2.1). Genes: glyA (SAMN04487950_1578, A0A1I4D5C1)
  (6R)-5,10-methylene-5,6,7,8-tetrahydrofolate + glycine + H2O = (6S)-5,6,7,8-tetrahydrofolate + L-serine [RHEA:15481]

Pathway: glycine biosynthesis (amino-acid biosynthesis) in Halogranum rubrum.
